A KEGG organism pathway
Organism: Cohnella candida (Prokaryotes > Bacteria > Bacilli > Cohnella)
The steps and any description are KEGG's general ones. This genome's genes are matched to them by orthology.

Reactions:
Daidzin => Daidzein. Daidzin + H2O <=> Daidzein + beta-D-Glucose (R13051, EC 3.2.1.21). Catalysed by beta-glucosidase: EAV92_11050, EAV92_11080, EAV92_13095, EAV92_14670, EAV92_14680, bglX (EAV92_14710); beta-glucosidase: EAV92_02510, EAV92_02515, EAV92_14335, EAV92_21550.
Genistin => Genistein. Genistin + H2O <=> Genistein + beta-D-Glucose (R13052, EC 3.2.1.21). Catalysed by beta-glucosidase: EAV92_11050, EAV92_11080, EAV92_13095, EAV92_14670, EAV92_14680, bglX; beta-glucosidase: EAV92_02510, EAV92_02515, EAV92_14335, EAV92_21550.
Rutin => Isoquercitrin. Rutin + H2O <=> Isoquercitrin + beta-L-Rhamnose (R13063, EC 3.2.1.40). Catalysed by alpha-L-rhamnosidase: EAV92_02420, EAV92_02430, EAV92_02465, EAV92_02505, EAV92_10225, EAV92_11090.
Isoquercitrin => Quercetin. Isoquercitrin + H2O <=> Quercetin + beta-D-Glucose (R13065, EC 3.2.1.21). Catalysed by beta-glucosidase: EAV92_11050, EAV92_11080, EAV92_13095, EAV92_14670, EAV92_14680, bglX; beta-glucosidase: EAV92_02510, EAV92_02515, EAV92_14335, EAV92_21550.
Naringin => Naringenin 7-O-beta-D-glucoside. Naringin + H2O <=> Naringenin 7-O-beta-D-glucoside + beta-L-Rhamnose (R13064, EC 3.2.1.40). Catalysed by alpha-L-rhamnosidase: EAV92_02420, EAV92_02430, EAV92_02465, EAV92_02505, EAV92_10225, EAV92_11090.
Naringenin 7-O-beta-D-glucoside => Naringenin. Naringenin 7-O-beta-D-glucoside + H2O <=> Naringenin + beta-D-Glucose (R13081, EC 3.2.1.21). Catalysed by beta-glucosidase: EAV92_11050, EAV92_11080, EAV92_13095, EAV92_14670, EAV92_14680, bglX; beta-glucosidase: EAV92_02510, EAV92_02515, EAV92_14335, EAV92_21550.

Name of this pathway: Degradation of flavonoids - Cohnella candida
KEGG pathway coh00946
Class: Metabolism > Biosynthesis of other secondary metabolites

Flavonoids are polyphenolic compounds with the C6-C3-C6 skeleton structure. Natural flavonoids, including their O-glycoside and C-glycoside forms, are synthesized as plant secondary metabolites and thus ubiquitously found in foods of plant origin. Because of the potential health benefits of dietary flavonoids, there has been much interest in characterizing the involvement of gut microbiome and identifying key metabolites and their interactions. For example, equol metabolized from soy products is known to have estrogenic activity.
